One subsystem of EMBL GEMs Croceicoccus marinus E4A9, a genome-scale metabolic model of Croceicoccus marinus E4A9: 6 reactions and 6 genes.
The model file names no subsystems; reactions are grouped by the subsystem or pathway that their identifiers have in BiGG, VMH, KEGG or MetaCyc, so a group may be only a fragment of its pathway.

1. GLYCL 2, EC 2.1.2.10
   CO2 + 5,10-Methylenetetrahydrofolate + Nicotinamide adenine dinucleotide - reduced + Ammonium -> Glycine + Nicotinamide adenine dinucleotide + 5,6,7,8-Tetrahydrofolate  (cytosol)
   Genes: WP_066848811.1

2. Carboxylic acid dissociation
   CO2 + H2O <-> Carbonic acid  (cytosol)
   Genes: WP_066843782.1 or WP_066843790.1 or WP_083988172.1

3. Nitrate reductase (Menaquinol-8) (periplasm), EC 1.7.99.4
   Menaquinol 8 [cytosol] + Nitrate [periplasm] -> Menaquinone 8 [cytosol] + H2O [periplasm] + Nitrite [periplasm]

4. Nitric oxide dioxygenase, EC 1.14.12.17
   Nicotinamide adenine dinucleotide - reduced + 2 Nitric oxide + 2 O2 -> H+ + Nicotinamide adenine dinucleotide + 2 Nitrate  (cytosol)
   Genes: WP_066850878.1

5. Ferredoxin-nitrate reductase, EC 1.7.7.2
   2 H+ + Nitrate + 2 Reduced ferredoxin -> H2O + Nitrite + 2 Oxidized ferredoxin  (cytosol)
   Genes: WP_066844651.1

6. Nitric oxide dioxygenase, EC 1.14.12.17
   Nicotinamide adenine dinucleotide phosphate - reduced + 2 Nitric oxide + 2 O2 -> H+ + Nicotinamide adenine dinucleotide phosphate + 2 Nitrate  (cytosol)
   Genes: WP_066850878.1

Subsystem: Nitrogen metabolism